# SFTPA1
Organism: Sus scrofa
Protein name: Pulmonary surfactant-associated protein A

Receptors in cell-cell communication lists:
1. CKAP4: listed by ConnectomeDB2025; inferred from the human pair; PMID 16556726
2. LRP1: listed by ConnectomeDB2025; inferred from the human pair; PMID 14531999
3. LY96: listed by ConnectomeDB2025; inferred from the human pair; PMID 16754682
4. SIRPA: listed by ConnectomeDB2025; inferred from the human pair; PMID 14531999
5. TLR2: listed by ConnectomeDB2025; inferred from the human pair; PMID 11724772
6. TLR4 (Toll-like receptor 4): listed by ConnectomeDB2025; inferred from the human pair; PMID 16754682